Organism: Physcomitrium patens
Source: MapMan bin assignment (PLAZA 5.0)

Zinc metalloprotease (2):
LOC112281464, LOC112289793

Zinc metalloprotease (1):
LOC112275625

MapMan bin: Protein homeostasis > proteolysis > metallopeptidase activities > M48 families
Identifier: 19.4.5.5
Parent bin: Protein homeostasis > proteolysis > metallopeptidase activities
Child terms with annotated genes: Protein homeostasis > proteolysis > metallopeptidase activities > M48 families > zinc metalloprotease (STE24) (2); Protein homeostasis > proteolysis > metallopeptidase activities > M48 families > zinc metalloprotease (OMA1) (1)
